DTTP biosynthesis in Streptomyces nitrosporeus

Class: Pyrimidine metabolism. Proteins placed by automatic annotation (unreviewed entries).

Member: thymidylate synthase (FAD) (EC 2.1.1.148). Genes: thyX (CP967_07940, A0A5J6F6W6)
  dUMP + (6R)-5,10-methylene-5,6,7,8-tetrahydrofolate + NADPH + H(+) = dTMP + (6S)-5,6,7,8-tetrahydrofolate + NADP(+) [RHEA:29043]
